Pentose phosphate pathway in Microvirga flocculans ATCC BAA 817
Subsystem of EMBL GEMs Microvirga flocculans ATCC BAA 817, a genome-scale metabolic model of Microvirga flocculans ATCC BAA 817. It holds 9 reactions and 7 genes.
The model file names no subsystems; reactions are grouped by the subsystem or pathway that their identifiers have in BiGG, VMH, KEGG or MetaCyc, so a group may be only a fragment of its pathway.

1. 6-phosphogluconate dehydratase (EDD), EC 4.2.1.12
   6-Phospho-D-gluconate => 2-Dehydro-3-deoxy-D-gluconate 6-phosphate + H2O  (cytosol)
   Genes: WP_035459832.1

2. 2-dehydro-3-deoxy-phosphogluconate aldolase (EDA), EC 4.1.2.55
   2-Dehydro-3-deoxy-D-gluconate 6-phosphate => Glyceraldehyde 3-phosphate + Pyruvate  (cytosol)
   Genes: WP_035458653.1

3. Transaldolase (TALA), EC 2.2.1.2
   Glyceraldehyde 3-phosphate + Sedoheptulose 7-phosphate <=> D-Erythrose 4-phosphate + D-Fructose 6-phosphate  (cytosol)
   Genes: WP_027314624.1

4. Sedoheptulose 1,7-bisphosphate D-glyceraldehyde-3-phosphate-lyase (FBA3), EC 4.1.2.13
   Sedoheptulose 1,7-bisphosphate <=> Dihydroxyacetone phosphate + D-Erythrose 4-phosphate  (cytosol)
   Genes: WP_027316469.1

5. Transketolase (TKT2), EC 2.2.1.1
   D-Erythrose 4-phosphate + D-Xylulose 5-phosphate <=> D-Fructose 6-phosphate + Glyceraldehyde 3-phosphate  (cytosol)
   Genes: WP_084021002.1

6. Transketolase (TKT1), EC 2.2.1.1
   Alpha-D-Ribose 5-phosphate + D-Xylulose 5-phosphate <=> Glyceraldehyde 3-phosphate + Sedoheptulose 7-phosphate  (cytosol)
   Genes: WP_084021002.1

7. Ribose-5-phosphate isomerase (RPI), EC 5.3.1.6
   Alpha-D-Ribose 5-phosphate <=> D-Ribulose 5-phosphate  (cytosol)
   Genes: WP_027317354.1

8. Ribulose 5-phosphate 3-epimerase (RPE), EC 5.1.3.1
   D-Ribulose 5-phosphate <=> D-Xylulose 5-phosphate  (cytosol)
   Genes: WP_027315611.1

9. Sedoheptulose-bisphosphatase (SBP), EC 3.1.3.37
   H2O + Sedoheptulose 1,7-bisphosphate => Phosphate + Sedoheptulose 7-phosphate  (cytosol)

Genes: WP_035458653.1, WP_035459832.1, WP_027316469.1, WP_027315611.1, WP_027317354.1, WP_027314624.1, WP_084021002.1